Vesicle trafficking > exocytic trafficking > secretory vesicle trafficking > ECHIDNA-YIP trafficking complex
Lactuca sativa, MapMan bin assignment (PLAZA 5.0)

Identifier: 22.5.3.2
Parent bin: Vesicle trafficking > exocytic trafficking > secretory vesicle trafficking
Child terms with annotated genes: Vesicle trafficking > exocytic trafficking > secretory vesicle trafficking > ECHIDNA-YIP trafficking complex > component ECHIDNA (1); Vesicle trafficking > exocytic trafficking > secretory vesicle trafficking > ECHIDNA-YIP trafficking complex > component YIP4 (2); Vesicle trafficking > exocytic trafficking > secretory vesicle trafficking > ECHIDNA-YIP trafficking complex > component YIP5 (2)

Vesicle trafficking > exocytic trafficking > secretory vesicle trafficking > ECHIDNA-YIP trafficking complex > component ECHIDNA (1):
- Lsat_1_v5_gn_7_65220

Vesicle trafficking > exocytic trafficking > secretory vesicle trafficking > ECHIDNA-YIP trafficking complex > component YIP4 (2):
- Lsat_1_v5_gn_7_54500
- Lsat_1_v5_gn_8_67041

Vesicle trafficking > exocytic trafficking > secretory vesicle trafficking > ECHIDNA-YIP trafficking complex > component YIP5 (2):
Lsat_1_v5_gn_2_87721, Lsat_1_v5_gn_3_98040
